Organism: Marinomonas communis. Proteins placed by automatic annotation (unreviewed entries).

Sub-pathway: prephenate from chorismate
Step 1 of 1: chorismate mutase (EC 5.4.99.5); prephenate dehydratase (EC 4.2.1.51). Genes: C8D85_2967 (A0A4V3DFV6)
  chorismate = prephenate [RHEA:13897]
  prephenate + H(+) = 3-phenylpyruvate + CO2 + H2O [RHEA:21648]

Pathway: prephenate biosynthesis (metabolic intermediate biosynthesis) in Marinomonas communis.
